Hgh1
Organism: Rattus norvegicus (translated from human by orthology)
Evidence: text mining, prediction, high-throughput screens or automatic expansion of pathway diagrams; not curated as such by hand
Identifier: Q6AY79
Protein name: Co-chaperone protein HGH1 homolog

Text-mined or predicted regulation:
Transcription factors without a cited paper, each regulates transcription of Hgh1: A0A8I5ZMQ8 [PAZAR, DoRothEA confidence D]